MapMan bin: Vesicle trafficking > exocytic trafficking > secretory vesicle trafficking > membrane trafficking factor (GFS9)
Species: Brassica oleracea
Database: MapMan bin assignment (PLAZA 5.0)
Identifier: 22.5.3.1
Parent bin: Vesicle trafficking > exocytic trafficking > secretory vesicle trafficking

Genes assigned to this bin (2):
- BolC7t40687H
- BolC7t42928H
